Pathway: Exopolysaccharide biosynthesis - Nocardioidaceae bacterium TYQ2
KEGG pathway nbt00543
Organism: Nocardioidaceae bacterium TYQ2 (Prokaryotes > Bacteria > Actinomycetota > unclassified Nocardioidaceae)
Genes are placed on KEGG's reference pathway by orthology. The organism may not use every step.
Class: Metabolism > Glycan biosynthesis and metabolism

[Genes]
  KLP28_14680: undecaprenyl/decaprenyl-phosphate alpha-N-acetylglucosaminyl 1-phosphate transferase [K02851; EC 2.7.8.33, 2.7.8.35]
